Pathway: Purine metabolism - Pseudomonas quebecensis
KEGG pathway pqe00230
Organism: Pseudomonas quebecensis (Prokaryotes > Bacteria > other Gammaproteobacteria > Pseudomonas)
Genes are placed on KEGG's reference pathway by orthology. The organism may not use every step.
Only part of this genome's gene assignments is listed here.
Class: Metabolism > Nucleotide metabolism

De novo purine biosynthesis, PRPP + glutamine => IMP (module M00048, complete in this genome):
1. 5-Phospho-alpha-D-ribose 1-diphosphate + L-Glutamine => 5-Phosphoribosylamine. 5-Phosphoribosylamine + Diphosphate + L-Glutamate <=> L-Glutamine + 5-Phospho-alpha-D-ribose 1-diphosphate + H2O (R01072, EC 2.4.2.14). Catalysed by amidophosphoribosyltransferase: purF (OSC50_08005).
2. 5-Phosphoribosylamine => 5'-Phosphoribosylglycinamide. ATP + 5-Phosphoribosylamine + Glycine <=> ADP + Orthophosphate + 5'-Phosphoribosylglycinamide (R04144, EC 6.3.4.13). Catalysed by phosphoribosylamine---glycine ligase: purD (OSC50_21720).
3. 5'-Phosphoribosylglycinamide => 5'-Phosphoribosyl-N-formylglycinamide. 10-Formyltetrahydrofolate + 5'-Phosphoribosylglycinamide <=> Tetrahydrofolate + 5'-Phosphoribosyl-N-formylglycinamide (R04325, EC 2.1.2.2). Catalysed by phosphoribosylglycinamide formyltransferase 1: purN (OSC50_06590). Alternatively: Formate + ATP + 5'-Phosphoribosylglycinamide <=> ADP + Orthophosphate + 5'-Phosphoribosyl-N-formylglycinamide (R06974, EC 6.3.1.21). Catalysed by phosphoribosylglycinamide formyltransferase 2: purT (OSC50_03950).
4. 5'-Phosphoribosyl-N-formylglycinamide => 2-(Formamido)-N1-(5'-phosphoribosyl)acetamidine. ATP + 5'-Phosphoribosyl-N-formylglycinamide + L-Glutamine + H2O <=> ADP + Orthophosphate + 2-(Formamido)-N1-(5'-phosphoribosyl)acetamidine + L-Glutamate (R04463, EC 6.3.5.3). Catalysed by phosphoribosylformylglycinamidine synthase: purL (OSC50_03870).
5. 2-(Formamido)-N1-(5'-phosphoribosyl)acetamidine => Aminoimidazole ribotide. ATP + 2-(Formamido)-N1-(5'-phosphoribosyl)acetamidine <=> ADP + Orthophosphate + Aminoimidazole ribotide (R04208, EC 6.3.3.1). Catalysed by phosphoribosylformylglycinamidine cyclo-ligase: purM (OSC50_06595).
6. Aminoimidazole ribotide => 5-Carboxyamino-1-(5-phospho-D-ribosyl)imidazole. Reaction R07404.
7. 5-Carboxyamino-1-(5-phospho-D-ribosyl)imidazole <=> 1-(5-Phospho-D-ribosyl)-5-amino-4-imidazolecarboxylate (R07405, EC 5.4.99.18). Catalysed by 5-(carboxyamino)imidazole ribonucleotide mutase: purE (OSC50_25005).
8. 1-(5-Phospho-D-ribosyl)-5-amino-4-imidazolecarboxylate <=> 1-(5'-Phosphoribosyl)-5-amino-4-(N-succinocarboxamide)-imidazole. Reaction R04591.
9. 1-(5'-Phosphoribosyl)-5-amino-4-(N-succinocarboxamide)-imidazole <=> 1-(5'-Phosphoribosyl)-5-amino-4-imidazolecarboxamide. 1-(5'-Phosphoribosyl)-5-amino-4-(N-succinocarboxamide)-imidazole <=> Fumarate + 1-(5'-Phosphoribosyl)-5-amino-4-imidazolecarboxamide (R04559, EC 4.3.2.2). Catalysed by adenylosuccinate lyase: purB (OSC50_09430).
10. 1-(5'-Phosphoribosyl)-5-amino-4-imidazolecarboxamide => 1-(5'-Phosphoribosyl)-5-formamido-4-imidazolecarboxamide. 10-Formyltetrahydrofolate + 1-(5'-Phosphoribosyl)-5-amino-4-imidazolecarboxamide <=> Tetrahydrofolate + 1-(5'-Phosphoribosyl)-5-formamido-4-imidazolecarboxamide (R04560, EC 2.1.2.3). Catalysed by phosphoribosylaminoimidazolecarboxamide formyltransferase / IMP cyclohydrolase: purH (OSC50_21715).
11. 1-(5'-Phosphoribosyl)-5-formamido-4-imidazolecarboxamide <=> IMP. IMP + H2O <=> 1-(5'-Phosphoribosyl)-5-formamido-4-imidazolecarboxamide (R01127, EC 3.5.4.10). Catalysed by phosphoribosylaminoimidazolecarboxamide formyltransferase / IMP cyclohydrolase: purH.

Guanine ribonucleotide biosynthesis, IMP => GDP,GTP (module M00050, complete in this genome):
1. IMP => Xanthosine 5'-phosphate. IMP + NAD+ + H2O <=> Xanthosine 5'-phosphate + NADH + H+ (R01130, EC 1.1.1.205). Catalysed by IMP dehydrogenase: guaB (OSC50_03810).
2. Xanthosine 5'-phosphate => GMP. ATP + Xanthosine 5'-phosphate + Ammonia <=> AMP + Diphosphate + GMP (R01230, EC 6.3.5.2). Catalysed by GMP synthase (glutamine-hydrolysing): guaA (OSC50_03815). Alternatively: ATP + Xanthosine 5'-phosphate + L-Glutamine + H2O <=> AMP + Diphosphate + GMP + L-Glutamate (R01231, EC 6.3.5.2). Catalysed by GMP synthase (glutamine-hydrolysing): guaA.
3. GMP <=> GDP. ATP + GMP <=> ADP + GDP (R00332, EC 2.7.4.8). Catalysed by guanylate kinase: gmk (OSC50_25300).
4. GDP <=> GTP. ATP + GDP <=> ADP + GTP (R00330, EC 2.7.4.6). Catalysed by nucleoside-diphosphate kinase: ndk (OSC50_03725).

Adenine ribonucleotide biosynthesis, IMP => ADP,ATP (module M00049, complete in this genome):
1. IMP => N6-(1,2-Dicarboxyethyl)-AMP. Reaction R01135.
2. N6-(1,2-Dicarboxyethyl)-AMP => AMP. N6-(1,2-Dicarboxyethyl)-AMP <=> Fumarate + AMP (R01083, EC 4.3.2.2). Catalysed by adenylosuccinate lyase: purB.
3. AMP <=> ADP. ATP + AMP <=> 2 ADP (R00127, EC 2.7.4.3). Catalysed by adenylate kinase: adk (OSC50_18210).
4. ADP <=> ATP. ATP + NDP <=> ADP + Nucleoside triphosphate (R00331, EC 2.7.4.6). Catalysed by nucleoside-diphosphate kinase: ndk.

Purine degradation, xanthine => urea (module M00546, partly present):
1. Xanthine => Urate. Reaction R02103 or R02107.
2. Urate => 5-Hydroxyisourate. Reaction R02106 or R09514.
3. 5-Hydroxyisourate => 5-Hydroxy-2-oxo-4-ureido-2,5-dihydro-1H-imidazole-5-carboxylate. 5-Hydroxyisourate + H2O <=> 5-Hydroxy-2-oxo-4-ureido-2,5-dihydro-1H-imidazole-5-carboxylate (R06601, EC 3.5.2.17). Catalysed by 5-hydroxyisourate hydrolase: uraH (OSC50_07240), uraH (OSC50_23660).
4. 5-Hydroxy-2-oxo-4-ureido-2,5-dihydro-1H-imidazole-5-carboxylate => (S)-Allantoin. 5-Hydroxy-2-oxo-4-ureido-2,5-dihydro-1H-imidazole-5-carboxylate <=> (S)-Allantoin + CO2 (R06604, EC 4.1.1.97). Catalysed by 2-oxo-4-hydroxy-4-carboxy-5-ureidoimidazoline decarboxylase: uraD (OSC50_07230).
5. (S)-Allantoin <=> Allantoate. (S)-Allantoin + H2O <=> Allantoate (R02425, EC 3.5.2.5). Catalysed by allantoinase: puuE (OSC50_07235).
6. Allantoate <=> Urea. Allantoate + H2O <=> (S)-Ureidoglycolate + Urea (R02422, EC 3.5.3.4). Catalysed by allantoicase: alc (OSC50_07225).

Adenine ribonucleotide degradation, AMP => Urate (module M00958, partly present):
1. AMP => IMP. Reaction R00181.
2. IMP => Inosine. IMP + H2O <=> Inosine + Orthophosphate (R01126, EC 3.1.3.5, 3.1.3.-). Catalysed by 5'/3'-nucleotidase: surE (OSC50_17920); GMP/IMP 5'-nucleotidase: yrfG (OSC50_23350).
3. From the substrate of step 1: AMP => Adenosine. AMP + H2O <=> Adenosine + Orthophosphate (R00183, EC 3.1.3.5). Catalysed by 5'/3'-nucleotidase: surE.
4. Adenosine => Inosine. Adenosine + H2O <=> Inosine + Ammonia (R01560, EC 3.5.4.4). Catalysed by purine-nucleoside/S-methyl-5'-thioadenosine phosphorylase / adenosine deaminase: pgeF (OSC50_20455).
5. Inosine <=> Hypoxanthine. Inosine + Orthophosphate <=> Hypoxanthine + alpha-D-Ribose 1-phosphate (R01863, EC 2.4.2.1). Catalysed by purine-nucleoside/S-methyl-5'-thioadenosine phosphorylase / adenosine deaminase: pgeF.
6. Hypoxanthine => Xanthine. Reaction R01768 or R01769.
7. Xanthine => Urate. Reaction R02103 or R02107.

Guanine ribonucleotide degradation, GMP => Urate (module M00959, partly present):
1. GMP => Guanosine. GMP + H2O <=> Guanosine + Orthophosphate (R01227, EC 3.1.3.5, 3.1.3.-). Catalysed by 5'/3'-nucleotidase: surE; GMP/IMP 5'-nucleotidase: yrfG.
2. Guanosine <=> Guanine. Guanosine + Orthophosphate <=> Guanine + alpha-D-Ribose 1-phosphate (R02147, EC 2.4.2.1). Catalysed by purine-nucleoside/S-methyl-5'-thioadenosine phosphorylase / adenosine deaminase: pgeF.
3. Guanine => Xanthine. Guanine + H2O <=> Xanthine + Ammonia (R01676, EC 3.5.4.3). Catalysed by guanine deaminase: guaD (OSC50_06090).
4. Xanthine => Urate. Reaction R02103 or R02107.

Further reactions:
* 1-(5'-Phosphoribosyl)-5-amino-4-imidazolecarboxamide <=> 5-Amino-4-imidazolecarboxyamide. 1-(5'-Phosphoribosyl)-5-amino-4-imidazolecarboxamide + Diphosphate <=> 5-Amino-4-imidazolecarboxyamide + 5-Phospho-alpha-D-ribose 1-diphosphate (R04378, EC 2.4.2.7). Catalysed by adenine phosphoribosyltransferase: OSC50_06215.
* AMP => Adenine. AMP + H2O <=> Adenine + D-Ribose 5-phosphate (R00182, EC 3.2.2.4). Catalysed by AMP nucleosidase: amn (OSC50_02440); pyrimidine/purine-5'-nucleotide nucleosidase: ppnN (OSC50_16570).
* dAMP <=> dADP. ATP + dAMP <=> ADP + dADP (R01547, EC 2.7.4.3). Catalysed by adenylate kinase: adk.
* dADP <=> dATP. ATP + dADP <=> ADP + dATP (R01137, EC 2.7.4.6). Catalysed by nucleoside-diphosphate kinase: ndk.
* dAMP <=> Deoxyadenosine. dAMP + H2O <=> Deoxyadenosine + Orthophosphate (R02088, EC 3.1.3.5). Catalysed by 5'/3'-nucleotidase: surE.
* AMP <=> Adenine. AMP + Diphosphate <=> Adenine + 5-Phospho-alpha-D-ribose 1-diphosphate (R00190, EC 2.4.2.7). Catalysed by adenine phosphoribosyltransferase: OSC50_06215.
* Adenosine <=> Adenine. Adenosine + Orthophosphate <=> Adenine + alpha-D-Ribose 1-phosphate (R01561, EC 2.4.2.1). Catalysed by purine-nucleoside/S-methyl-5'-thioadenosine phosphorylase / adenosine deaminase: pgeF.
* Xanthosine 5'-phosphate => Xanthosine. Xanthosine 5'-phosphate + H2O <=> Xanthosine + Orthophosphate (R02719, EC 3.1.3.5). Catalysed by 5'/3'-nucleotidase: surE.
* Urea => HCO3- + Ammonia. Urea + 2 H2O <=> HCO3- + 2 Ammonia (R13420, EC 3.5.1.5). Catalysed by urease subunit alpha: ureC (OSC50_21855); urease subunit gamma: ureA (OSC50_21835).
* P1,P4-Bis(5'-adenosyl)tetraphosphate => ADP. P1,P4-Bis(5'-adenosyl)tetraphosphate + H2O <=> 2 ADP (R00125, EC 3.6.1.41). Catalysed by bis(5'-nucleosyl)-tetraphosphatase (symmetrical): OSC50_01435.
* ATP => AMP. ATP + H2O <=> AMP + Diphosphate (R00087, EC 3.6.1.9). Catalysed by nucleoside triphosphate diphosphatase: mazG (OSC50_06555).
* 3',5'-Cyclic AMP => AMP. 3',5'-Cyclic AMP + H2O <=> AMP (R00191, EC 3.1.4.53). Catalysed by 3',5'-cyclic-AMP phosphodiesterase: cpdA (OSC50_22255).
* dGDP <=> dGTP. ATP + dGDP <=> ADP + dGTP (R01857, EC 2.7.4.6). Catalysed by nucleoside-diphosphate kinase: ndk.
* dGTP => dGMP. dGTP + H2O <=> dGMP + Diphosphate (R01855, EC 3.6.1.-). Catalysed by XTP/dITP diphosphohydrolase: rdgB (OSC50_00370).
* dGMP <=> Deoxyguanosine. dGMP + H2O <=> Deoxyguanosine + Orthophosphate (R01968, EC 3.1.3.5). Catalysed by 5'/3'-nucleotidase: surE.
* dGMP <=> dGDP. ATP + dGMP <=> ADP + dGDP (R02090, EC 2.7.4.8). Catalysed by guanylate kinase: gmk.
* N6-Succino-2-amino-2'-deoxyadenylate => dZMP. N6-Succino-2-amino-2'-deoxyadenylate <=> dZMP + Fumarate (R12851, EC 4.3.2.2). Catalysed by adenylosuccinate lyase: purB.
* dZMP => dZDP. dZMP + ATP <=> dZDP + ADP (R12852, EC 2.7.4.8). Catalysed by guanylate kinase: gmk.
* dZDP => dZTP. dZDP + ATP <=> dZTP + ADP (R12853, EC 2.7.4.6). Catalysed by nucleoside-diphosphate kinase: ndk.
* GTP => GMP. GTP + H2O <=> GMP + Diphosphate (R00426, EC 3.6.1.9). Catalysed by nucleoside triphosphate diphosphatase: mazG.
* GTP => Guanosine 3'-diphosphate 5'-triphosphate. ATP + GTP <=> AMP + Guanosine 3'-diphosphate 5'-triphosphate (R00429, EC 2.7.6.5). Catalysed by GTP pyrophosphokinase: relA (OSC50_06550); GTP diphosphokinase / guanosine-3',5'-bis(diphosphate) 3'-diphosphatase: spoT (OSC50_25290).
* Guanosine 3'-diphosphate 5'-triphosphate <=> Guanosine 3',5'-bis(diphosphate). Guanosine 3'-diphosphate 5'-triphosphate + H2O <=> Guanosine 3',5'-bis(diphosphate) + Orthophosphate (R03409, EC 3.6.1.11, 3.6.1.40). Catalysed by exopolyphosphatase / guanosine-5'-triphosphate,3'-diphosphate pyrophosphatase: ppx (OSC50_25720).
* Guanosine 3',5'-bis(diphosphate) <=> GDP. Guanosine 3',5'-bis(diphosphate) + H2O <=> GDP + Diphosphate (R00336, EC 3.1.7.2). Catalysed by GTP diphosphokinase / guanosine-3',5'-bis(diphosphate) 3'-diphosphatase: spoT.
* IDP <=> ITP. ATP + IDP <=> ADP + ITP (R00722, EC 2.7.4.6). Catalysed by nucleoside-diphosphate kinase: ndk.
* ITP => IMP. ITP + H2O <=> IMP + Diphosphate (R00720, EC 3.6.1.66). Catalysed by XTP/dITP diphosphohydrolase: rdgB; nucleoside triphosphate diphosphatase: mazG.
* ADP-ribose => D-Ribose 5-phosphate. ADP-ribose + H2O <=> AMP + D-Ribose 5-phosphate (R01054, EC 3.6.1.-). Catalysed by ADP compounds hydrolase: nudE (OSC50_23345).
* alpha-D-Ribose 1-phosphate <=> D-Ribose 5-phosphate (R01057, EC 5.4.2.2). Catalysed by phosphoglucomutase: pgm (OSC50_12145).
* XTP => Xanthosine 5'-phosphate. XTP + H2O <=> Xanthosine 5'-phosphate + Diphosphate (R02720, EC 3.6.1.66). Catalysed by XTP/dITP diphosphohydrolase: rdgB.
* dIDP <=> dITP. ATP + dIDP <=> ADP + dITP (R03530, EC 2.7.4.6). Catalysed by nucleoside-diphosphate kinase: ndk.
* dITP => 2'-Deoxyinosine 5'-phosphate. dITP + H2O <=> 2'-Deoxyinosine 5'-phosphate + Diphosphate (R03531, EC 3.6.1.66). Catalysed by XTP/dITP diphosphohydrolase: rdgB.
* 3'-AMP => Adenosine. 3'-AMP + H2O <=> Adenosine + Orthophosphate (R01562, EC 3.1.3.6). Catalysed by 5'/3'-nucleotidase: surE.
* Guanosine 3'-phosphate => Guanosine. Guanosine 3'-phosphate + H2O <=> Guanosine + Orthophosphate (R02148, EC 3.1.3.6). Catalysed by 5'/3'-nucleotidase: surE.
* Sulfate => Adenylyl sulfate. ATP + Sulfate <=> Diphosphate + Adenylyl sulfate (R00529, EC 2.7.7.4). Catalysed by bifunctional enzyme CysN/CysC: cysN (OSC50_20560); sulfate adenylyltransferase subunit 2: cysD (OSC50_20570).
* Adenylyl sulfate => 3'-Phosphoadenylyl sulfate. ATP + Adenylyl sulfate <=> ADP + 3'-Phosphoadenylyl sulfate (R00509, EC 2.7.1.25). Catalysed by bifunctional enzyme CysN/CysC: cysN.

Modules complete in this genome:
* De novo purine biosynthesis, PRPP + glutamine => IMP (M00048)
* Adenine ribonucleotide biosynthesis, IMP => ADP,ATP (M00049)
* Guanine ribonucleotide biosynthesis, IMP => GDP,GTP (M00050)
